Primary bile acid biosynthesis in unclassified Bacteroidales (metagenomic species pangenome msp_1488)
Subsystem of Gut microbiome atlas model msp_1488, a genome-scale metabolic model of unclassified Bacteroidales (metagenomic species pangenome msp_1488). It holds 4 reactions.
The model file names no subsystems; reactions are grouped by the subsystem or pathway that their identifiers have in BiGG, VMH, KEGG or MetaCyc, so a group may be only a fragment of its pathway.

- H2O + Taurocholate ⇌ Taurine + Cholate in the cytosol. Taurocholate amidohydrolase (EC 3.5.1.24), no gene assigned.
- H2O + Taurochenodeoxycholate ⇌ Taurine + Chenodiol in the cytosol. chenodeoxycholoyltaurine amidohydrolase (EC 3.5.1.24, 3.5.1.74), no gene assigned.
- H2O + Glycochenodeoxycholate ⇌ Glycine + Chenodiol in the cytosol. Glycochenodeoxycholate amidohydrolase (EC 3.5.1.24), no gene assigned.
- H2O + Glycocholate ⇌ Glycine + Cholate in the cytosol. Glycocholate amidohydrolase (EC 3.5.1.24), no gene assigned.